Polypeptide chain elongation in Bifidobacterium [indicum] DSM 20214 = LMG 11587

Class: Protein biosynthesis. Proteins placed by automatic annotation (unreviewed entries).

Other members. Genes: efp (BINDI_0894, A0A087VUM8)
